LPS lipid A biosynthesis in Thermaerobacter marianensis DSM 12885

Class: Bacterial outer membrane biogenesis. Proteins placed by automatic annotation (unreviewed entries).

Member: UDP-N-acetylglucosamine diphosphorylase (EC 2.7.7.23); glucosamine-1-phosphate N-acetyltransferase (EC 2.3.1.157). Genes: glmU (Tmar_0096, E6SL19)
  N-acetyl-alpha-D-glucosamine 1-phosphate + UTP + H(+) = UDP-N-acetyl-alpha-D-glucosamine + diphosphate [RHEA:13509]
  alpha-D-glucosamine 1-phosphate + acetyl-CoA = N-acetyl-alpha-D-glucosamine 1-phosphate + CoA + H(+) [RHEA:13725]
